Organism: Neobacillus mesonae. Proteins placed by automatic annotation (unreviewed entries).

Member: molybdopterin molybdotransferase (EC 2.10.1.1). Genes: CHR53_27360 (A0A3Q9QXN8), CHR53_27355 (A0A3Q9R271), CHR53_08160 (A0A3T0HVU9)
  adenylyl-molybdopterin + molybdate = Mo-molybdopterin + AMP + H(+) [RHEA:35047]
Member: GTP 3',8-cyclase (EC 4.1.99.22). Genes: moaA (CHR53_08150, A0A3Q9QTU5)
  GTP + AH2 + S-adenosyl-L-methionine = (8S)-3',8-cyclo-7,8-dihydroguanosine 5'-triphosphate + 5'-deoxyadenosine + L-methionine + A + H(+) [RHEA:49576]
Member: cyclic pyranopterin monophosphate synthase (EC 4.6.1.17). Genes: moaC (CHR53_01740, A0A3T0HSS1)
  (8S)-3',8-cyclo-7,8-dihydroguanosine 5'-triphosphate = cyclic pyranopterin phosphate + diphosphate [RHEA:49580]
Other members. Genes: moaD (CHR53_27345, A0A3Q9QYM1), CHR53_21340 (A0A3T0I2N3)

Pathway: molybdopterin biosynthesis (cofactor biosynthesis) in Neobacillus mesonae.
